MapMan bin: Coenzyme metabolism > chlorophyll metabolism
Species: Glycine max
Database: MapMan bin assignment (MapMan store resource 533)
Identifier: 7.13
Parent bin: Coenzyme metabolism
Child terms with annotated genes: Coenzyme metabolism > chlorophyll metabolism > chlorophyll biosynthesis (36); Coenzyme metabolism > chlorophyll metabolism > chlorophyll catabolism (23); Coenzyme metabolism > chlorophyll metabolism > chlorophyll homeostasis (2)

Coenzyme metabolism > chlorophyll metabolism > chlorophyll biosynthesis (36):
CHLH, CHLI, glyma.12g150400, glyma.16g098300, LOC100500163, LOC100527925, LOC100775919, LOC100778483, LOC100779167, LOC100779933, LOC100780482, LOC100780485, LOC100781940, LOC100782053, LOC100784051, LOC100785637, LOC100787459, LOC100787525, LOC100787735, LOC100800348, LOC100801560, LOC100803419, LOC100804565, LOC100805393, LOC100805998,
LOC100806079, LOC100806298, LOC100806315, LOC100807863, LOC100813325, LOC100814603, LOC100815274, LOC100816614, LOC100817017, LOC100819913, LOC100820586

Coenzyme metabolism > chlorophyll metabolism > chlorophyll catabolism (23):
LOC100797874 LOC100802865 LOC100820123 LOC100807959 SGR1 LOC100790901 LOC100780387 glyma.u018300 LOC100791985 LOC100783248 LOC778121 LOC100792871 LOC100777640 LOC100808490 LOC100780934 NYC1_1 LOC100775473 LOC100795181 glyma.20g079900 LOC100791244 NYC1_2 SGR2 LOC100812162

Coenzyme metabolism > chlorophyll metabolism > chlorophyll homeostasis (2):
- G (protein STAY-GREEN)
- LOC100818224 (uncharacterized LOC100818224)
